# Nitrogen metabolism - Bacillus xiamenensis
KEGG pathway bxi00910
Organism: Bacillus xiamenensis (Prokaryotes > Bacteria > Bacilli > Bacillus)
Projected from a reference pathway through KEGG orthologs, so not all of it need apply to this organism.
Class: Metabolism > Energy metabolism

The biological process of the nitrogen cycle is a complex interplay among different microorganisms catalyzing different reactions, where nitrogen is found in various oxidation states ranging from +5 in nitrate to -3 in ammonia. The core nitrogen cycle involves four reduction pathways and two oxidation pathways. Nitrogen fixation is the process of reducing atmospheric molecular nitrogen to ammonia, a biologically useful reduced form incorporated into amino acids and other vital compounds. The ability of fixing atmospheric nitrogen by the nitrogenase enzyme complex is present in restricted prokaryotes (diazotrophs). The other reduction pathways are assimilatory nitrate reduction and dissimilatory nitrate reduction both for conversion to ammonia, and denitrification. Denitrification is a respiration in which nitrate or nitrite is reduced as a terminal electron acceptor under low oxygen or anoxic conditions, producing gaseous nitrogen compounds (N2, NO and N2O) to the atmosphere. The two oxidation pathways are nitrification and anaerobic ammonium oxidation (anammox). Nitrification is the oxidation of ammonia (NH3) with oxygen into nitrite followed by the oxidation of nitrite into nitrate. The first step is performed by ammonia-oxidizing microorganisms (e.g., Nitrosomonas and Nitrosococcus) and the second step by nitrite-oxidizing microorganisms (e.g., Nitrobacter). Anammox is a biochemical process of oxidizing ammonium (NH4+) into dinitrogen gas (N2) using nitrite as an electron acceptor. It occurs in the anammoxosome, a membrane bound compartment inside the cytoplasm, of anammox bacteria (e.g., Planctomycetes).

Assimilatory nitrate reduction, nitrate => ammonia (module M00531, complete in this genome)
Step 1: Nitrate <=> Nitrite. Nitrite + Acceptor + H2O <=> Nitrate + Reduced acceptor (R00798, EC 1.7.99.-). Catalysed by assimilatory nitrate reductase catalytic subunit: BK049_17820.
Step 2: Nitrite => Ammonia. Ammonia + 3 NAD+ + 2 H2O <=> Nitrite + 3 NADH + 3 H+ (R00787, EC 1.7.1.4). Catalysed by nitrite reductase [NAD(P)H] small subunit: BK049_17830; nitrite reductase [NAD(P)H] large subunit: BK049_17825. Alternatively: Ammonia + 3 NADP+ + 2 H2O <=> Nitrite + 3 NADPH + 3 H+ (R00789, EC 1.7.1.4). Catalysed by nitrite reductase [NAD(P)H] small subunit: BK049_17830; nitrite reductase [NAD(P)H] large subunit: BK049_17825.

Further reactions
  Ammonia => L-Glutamine. ATP + L-Glutamate + Ammonia <=> ADP + Orthophosphate + L-Glutamine (R00253, EC 6.3.1.2). Catalysed by glutamine synthetase: BK049_18485.
  L-Glutamate <=> Ammonia. L-Glutamate + NAD+ + H2O <=> 2-Oxoglutarate + Ammonia + NADH + H+ (R00243, EC 1.4.1.2). Catalysed by glutamate dehydrogenase: BK049_16785.
  L-Glutamate <=> Ammonia. L-Glutamate + NADP+ + H2O <=> 2-Oxoglutarate + Ammonia + NADPH + H+ (R00248, EC 1.4.1.13, 1.4.1.4). Catalysed by glutamate dehydrogenase (NADP+): BK049_09395; glutamate synthase (NADPH) large chain: BK049_17800; glutamate synthase (NADPH) small chain: BK049_17805.
  L-Glutamine => L-Glutamate. 2 L-Glutamate + NADP+ <=> L-Glutamine + 2-Oxoglutarate + NADPH + H+ (R00114, EC 1.4.1.13). Catalysed by glutamate synthase (NADPH) large chain: BK049_17800; glutamate synthase (NADPH) small chain: BK049_17805.
  CO2 => HCO3-. HCO3- + H+ <=> CO2 + H2O (R10092, EC 4.2.1.1). Catalysed by carbonic anhydrase: BK049_13495.
  2-Nitropropane => Nitrite. Ethylnitronate + Oxygen + Reduced FMN <=> Acetaldehyde + Nitrite + FMN + H2O (R00025, EC 1.13.12.16). Catalysed by nitronate monooxygenase: BK049_12985.

Other genes on the map
  BK049_17810: MFS transporter [K02575]

Modules complete in this genome
  Assimilatory nitrate reduction, nitrate => ammonia (M00531)
